Polypeptide chain elongation in Mycobacterium conspicuum

Class: Protein biosynthesis. Proteins placed by automatic annotation (unreviewed entries).

Other members. Genes: efp (MCNS_20870, A0A1X1TFD8)
